Organism: Methanosarcina flavescens. Proteins placed by automatic annotation (unreviewed entries).

Member: pyruvate, water dikinase (EC 2.7.9.2). Genes: AOB57_001540 (A0A660HP62)
  pyruvate + ATP + H2O = phosphoenolpyruvate + AMP + phosphate + 2 H(+) [RHEA:11364]
Member: triose-phosphate isomerase (EC 5.3.1.1). Genes: tpiA (AOB57_008155, A0A660HSX0)
  D-glyceraldehyde 3-phosphate = dihydroxyacetone phosphate [RHEA:18585]

Pathway: gluconeogenesis (carbohydrate biosynthesis) in Methanosarcina flavescens.
